Type IVB secretion/DNA transfer system in Planctopirus limnophila DSM 3776

Genome GCF_000092105.1 (Planctomycetota); 1 of 7 orthologous groups present.

- DotG, Type IVB secretion/DNA transfer system protein DotG/IcmE, contains pentapeptide repeats (COG1357): PLIM_RS01280 (WP_013108535.1, 127 aa)
Not found in this genome: DotC (COG6034), DotD (COG6035), DotE (COG6036), DotF (COG6037), DotH (COG6038), DotN (COG6039)
